Organism: Eragrostis curvula
Source: MapMan bin assignment (PLAZA 5.0)

Kinase (2):
EJB05_00070, EJB05_10910

MapMan bin: Secondary metabolism > terpenoids > methylerythritol phosphate (MEP) pathway > 1-deoxy-d-xylulose 5-phosphate import
Identifier: 9.1.2.1
Parent bin: Secondary metabolism > terpenoids > methylerythritol phosphate (MEP) pathway
Child terms with annotated genes: Secondary metabolism > terpenoids > methylerythritol phosphate (MEP) pathway > 1-deoxy-d-xylulose 5-phosphate import > D-xylulose kinase (2)
